L-isoleucine biosynthesis in Cephalotus follicularis

Class: Amino-acid biosynthesis. Proteins placed by automatic annotation (unreviewed entries).

Sub-pathway: 2-oxobutanoate from L-threonine
Step 1 of 1: threonine ammonia-lyase (EC 4.3.1.19). Genes: CFOL_v3_20296 (A0A1Q3C9R6)
  L-threonine = 2-oxobutanoate + NH4(+) [RHEA:22108]

Sub-pathway: L-isoleucine from 2-oxobutanoate
Step 1 of 4: acetolactate synthase (EC 2.2.1.6). Genes: CFOL_v3_33101 (A0A1Q3DB17)
  2 pyruvate + H(+) = (2S)-2-acetolactate + CO2 [RHEA:25249]
Step 2 of 4: ketol-acid reductoisomerase (NADP(+)) (EC 1.1.1.86); ketol-acid reductoisomerase [NAD(P)(+)] (EC 1.1.1.383). Genes: CFOL_v3_03683 (A0A1Q3AX66)
  (2R)-2,3-dihydroxy-3-methylbutanoate + NADP(+) = (2S)-2-acetolactate + NADPH + H(+) [RHEA:22068]
  (2R,3R)-2,3-dihydroxy-3-methylpentanoate + NADP(+) = (S)-2-ethyl-2-hydroxy-3-oxobutanoate + NADPH + H(+) [RHEA:13493]
Step 3 of 4: dihydroxy-acid dehydratase (EC 4.2.1.9). Genes: CFOL_v3_25664 (A0A1Q3CQ05)
  (2R)-2,3-dihydroxy-3-methylbutanoate = 3-methyl-2-oxobutanoate + H2O [RHEA:24809]
  (2R,3R)-2,3-dihydroxy-3-methylpentanoate = (S)-3-methyl-2-oxopentanoate + H2O [RHEA:27694]

Not placed at a step:
Other members. Genes: CFOL_v3_10648 (A0A1Q3BGW1), CFOL_v3_30399 (A0A1Q3D3U3)
